Organism: Streptomyces scopuliridis RB72. Proteins placed by automatic annotation (unreviewed entries).

Sub-pathway: isopentenyl diphosphate from 1-deoxy-D-xylulose 5-phosphate
Step 1 of 6: 1-deoxy-D-xylulose-5-phosphate reductoisomerase (EC 1.1.1.267). Genes: dxr (Y717_08460, A0A2T7SQ36)
  2-C-methyl-D-erythritol 4-phosphate + NADP(+) = 1-deoxy-D-xylulose 5-phosphate + NADPH + H(+) [RHEA:13717]
Step 2 of 6: 2-C-methyl-D-erythritol 4-phosphate cytidylyltransferase (EC 2.7.7.60). Genes: ispD (Y717_16840, A0A2T7T075), ispD (Y717_00405, A0A2T7TGI4)
  2-C-methyl-D-erythritol 4-phosphate + CTP + H(+) = 4-CDP-2-C-methyl-D-erythritol + diphosphate [RHEA:13429]
Step 3 of 6: 4-(cytidine 5'-diphospho)-2-C-methyl-D-erythritol kinase (EC 2.7.1.148). Genes: ispE (Y717_26430, A0A2T7T6F8)
  4-CDP-2-C-methyl-D-erythritol + ATP = 4-CDP-2-C-methyl-D-erythritol 2-phosphate + ADP + H(+) [RHEA:18437]
Step 4 of 6: 2-C-methyl-D-erythritol 2,4-cyclodiphosphate synthase (EC 4.6.1.12). Genes: ispF (Y717_00410, A0A2T7TGD1)
  4-CDP-2-C-methyl-D-erythritol 2-phosphate = 2-C-methyl-D-erythritol 2,4-cyclic diphosphate + CMP [RHEA:23864]
Step 5 of 6: (E)-4-hydroxy-3-methylbut-2-enyl-diphosphate synthase (flavodoxin) (EC 1.17.7.3). Genes: ispG (Y717_08470, A0A2T7SQ24)
  (2E)-4-hydroxy-3-methylbut-2-enyl diphosphate + oxidized [flavodoxin] + H2O + 2 H(+) = 2-C-methyl-D-erythritol 2,4-cyclic diphosphate + reduced [flavodoxin] [RHEA:43604]
Step 6 of 6: 4-hydroxy-3-methylbut-2-enyl diphosphate reductase (EC 1.17.7.4). Genes: ispH (Y717_06650, A0A2T7TAF0)
  isopentenyl diphosphate + 2 oxidized [2Fe-2S]-[ferredoxin] + H2O = (2E)-4-hydroxy-3-methylbut-2-enyl diphosphate + 2 reduced [2Fe-2S]-[ferredoxin] + 2 H(+) [RHEA:24488]
  dimethylallyl diphosphate + 2 oxidized [2Fe-2S]-[ferredoxin] + H2O = (2E)-4-hydroxy-3-methylbut-2-enyl diphosphate + 2 reduced [2Fe-2S]-[ferredoxin] + 2 H(+) [RHEA:24825]

Pathway: isopentenyl diphosphate biosynthesis via DXP pathway (isoprenoid biosynthesis) in Streptomyces scopuliridis RB72.
